Propanoate degradation in Nonomuraea jabiensis

Class: Organic acid metabolism. Proteins placed by automatic annotation (unreviewed entries).

Member: aconitate hydratase (EC 4.2.1.3). Genes: HD596_011723 (A0A7W9GJF3), HD596_008044 (A0A7W9LF23)
  citrate = D-threo-isocitrate [RHEA:10336]
Member: 3-isopropylmalate dehydratase (EC 4.2.1.33). Genes: leuC (HD596_000995, A0A7W9L890)
  (2R,3S)-3-isopropylmalate = (2S)-2-isopropylmalate [RHEA:32287]
